Organism: Glycine soja

Inferred computationally, by protein orthology, from the curated rice pathway; names of forms and residue numbers follow that pathway's proteins.

Steps in order:

Step 1. alpha,alpha-trehalose-phosphate synthase (UDP-forming)
Reaction: G6P + UDP-Glc -> UDP + αα-T6P + H+
Takes place in: cytosol
Catalyst: alpha,alpha-trehalose-phosphate synthase (UDP-forming), alpha,alpha-trehalose-phosphate synthase (UDP-forming) activity (EC 2.4.1.15)
Where:
  G6P = alpha-D-glucose 6-phosphate(2-)
  UDP-Glc = UDP-alpha-D-glucose(2-)
  αα-T6P = alpha,alpha-trehalose 6-phosphate
  alpha,alpha-trehalose-phosphate synthase (UDP-forming) = any of Homologues of trehalose-6-phosphate synthase (LOC_OS03G12360.1), Homologues of trehalose-6-phosphate synthase (LOC_OS05G44210.1), Homologues of trehalose-6-phosphate synthase (LOC_OS09G20990.1), Homologues of trehalose-6-phosphate synthase (LOC_OS02G54820.1)
  Homologues of trehalose-6-phosphate synthase (LOC_OS03G12360.1) = any of LOC114419299, LOC114384676
  Homologues of trehalose-6-phosphate synthase (LOC_OS05G44210.1) = any of LOC114424528, LOC114380362, LOC114412977, LOC114387342, LOC114375324
  Homologues of trehalose-6-phosphate synthase (LOC_OS09G20990.1) = any of LOC114410008, LOC114416466, LOC114423175, LOC114411948, LOC114380117, LOC114395480, LOC114409812
  Homologues of trehalose-6-phosphate synthase (LOC_OS02G54820.1) = any of LOC114392640, LOC114382011
Leads to: step 2

Step 2. Trehalose-phosphatase
Reaction: αα-T6P + H2O -> alpha,alpha'-trehalose + Pi
Takes place in: cytosol
Catalyst: Homologues of trehalose-phosphatase (LOC_Os10g40550), trehalose-phosphatase activity (EC 3.1.3.12)
Where:
  Homologues of trehalose-phosphatase (LOC_Os10g40550) = any of LOC114425057, LOC114409382, LOC114380445, LOC114417419

Members (20): LOC114375324, LOC114380117, LOC114380362, LOC114380445, LOC114382011, LOC114384676, LOC114387342, LOC114392640, LOC114395480, LOC114409382, LOC114409812, LOC114410008, LOC114411948, LOC114412977, LOC114416466, LOC114417419, LOC114419299, LOC114423175, LOC114424528, LOC114425057

These steps make up the pathway: Trehalose biosynthesis I
Plant Reactome R-GSO-1119516; GO: trehalose biosynthetic process (GO:0005992)

Parent pathway: Carbohydrate metabolism